A KEGG organism pathway
Organism: Eurytemora carolleeae (Eukaryotes > Animals > other Arthropods > Crustaceans)
Projected from a reference pathway through KEGG orthologs, so not all of it need apply to this organism.

## Reactions
* Phenylpyruvate <=> L-Phenylalanine. L-Phenylalanine + 2-Oxoglutarate <=> Phenylpyruvate + L-Glutamate (R00694, EC 2.6.1.1, 2.6.1.5). Catalysed by tyrosine aminotransferase: 111715758; aspartate aminotransferase, cytoplasmic: 111701246; aspartate aminotransferase, mitochondrial: Got2 (111718394).
* Phenylpyruvate => 2-Hydroxyphenylacetate. Phenylpyruvate + Oxygen <=> 2-Hydroxyphenylacetate + CO2 (R01372, EC 1.13.11.27). Catalysed by 4-hydroxyphenylpyruvate dioxygenase: 111705002.
* Phenylpyruvate <=> 2-Hydroxy-3-phenylpropenoate (R01378, EC 5.3.2.1). Catalysed by phenylpyruvate tautomerase: 111703199.
* L-Phenylalanine => Phenylpyruvate. L-Phenylalanine + H2O + Oxygen <=> Phenylpyruvate + Ammonia + Hydrogen peroxide (R00689, EC 1.4.3.2). Catalysed by L-amino-acid oxidase: 111712914.
* L-Phenylalanine => Phenethylamine. L-Phenylalanine <=> Phenethylamine + CO2 (R00699, EC 4.1.1.28). Catalysed by aromatic-L-amino-acid/L-tryptophan decarboxylase: 111697902.
* Phenethylamine <=> Phenylacetaldehyde. Phenethylamine + Oxygen + H2O <=> Phenylacetaldehyde + Ammonia + Hydrogen peroxide (R02613, EC 1.4.3.4). Catalysed by monoamine oxidase: shps (111704828).
* L-Phenylalanine => L-Tyrosine. Tetrahydrobiopterin + L-Phenylalanine + Oxygen <=> Dihydrobiopterin + L-Tyrosine + H2O (R01795, EC 1.14.16.1). Catalysed by phenylalanine-4-hydroxylase: 111718414.

## Other genes on the map
* 111698039: amine oxidase [flavin-containing] B

This pathway is Phenylalanine metabolism - Eurytemora carolleeae.
KEGG pathway eaf00360
Class: Metabolism > Amino acid metabolism
